A6K673
Organism: Rattus norvegicus (translated from human by orthology)
Identifier: A6K673

Regulation collected from pathway and interaction resources:
Relb induces transcription of A6K673 [CytReg, ExTRI; PMID 15470505, 17900530, 20460684]
Nfkb2 induces transcription of A6K673 [CytReg, ExTRI; PMID 15470505, 20460684]
A0A0G2JSI8 regulates transcription of A6K673 [HTRIdb; PMID 20610535]
A6HB98 induces transcription of A6K673 [CytReg, Pavlidis2021; PMID 17900530]
Foxp3 regulates transcription of A6K673 [HTRIdb; PMID 20554955]
Binding partners, no direction known: A6IIY6 [HINT, HPRD; PMID 15546958, 16678487]; Eef1g [HPRD, SPIKE; PMID 16169070]